One subsystem of EMBL GEMs Bacillus fumarioli NBRC 102428, a genome-scale metabolic model of Bacillus fumarioli NBRC 102428: 5 reactions and 6 genes.
The model file names no subsystems; reactions are grouped by the subsystem or pathway that their identifiers have in BiGG, VMH, KEGG or MetaCyc, so a group may be only a fragment of its pathway.

reaction | equation | compartment | EC | gene rule | PMID
Fatty acid biosynthesis (n-C14:1) | Dodecanoyl-ACP (n-C12:0ACP) + 2 H+ + Malonyl-[acyl-carrier protein] + Nicotinamide adenine dinucleotide phosphate - reduced -> Acyl carrier protein + CO2 + H2O + Nicotinamide adenine dinucleotide phosphate + Cis-tetradec-7-enoyl-[acyl-carrier protein] (n-C14:1) | cytosol | - | - | -
Fatty acid biosynthesis (n-C20:0) | 3 H+ + Malonyl-[acyl-carrier protein] + 2 Nicotinamide adenine dinucleotide phosphate - reduced + Octadecanoyl-ACP (n-C18:0ACP) -> Acyl carrier protein + CO2 + H2O + 2 Nicotinamide adenine dinucleotide phosphate + Eicosanoyl-ACP (n-C20:0) | cytosol | - | - | -
B-ketoacyl synthetase (octadecanoate) | Acetyl-CoA + 23 H+ + 8 Malonyl-CoA + 16 Nicotinamide adenine dinucleotide phosphate - reduced -> 8 CO2 + 9 Coenzyme A + 7 H2O + 16 Nicotinamide adenine dinucleotide phosphate + Octadecanoate (n-C18:0) | cytosol | 2.3.1.41 | WP_066365048.1 and WP_066365059.1 and WP_066367786.1 and WP_066369327.1 and WP_066369468.1 and WP_084361162.1 | -
B-ketoacyl synthetase (n-C18:1) | Acetyl-CoA + 22 H+ + 8 Malonyl-CoA + 15 Nicotinamide adenine dinucleotide phosphate - reduced -> 8 CO2 + 9 Coenzyme A + 7 H2O + 15 Nicotinamide adenine dinucleotide phosphate + Octadecenoate (n-C18:1) | cytosol | - | WP_066365048.1 and WP_066365059.1 and WP_066367786.1 and WP_066369327.1 and WP_066369468.1 and WP_084361162.1 | -
B-ketoacyl synthetase (n-C16:1) | Acetyl-CoA + 19 H+ + 7 Malonyl-CoA + 13 Nicotinamide adenine dinucleotide phosphate - reduced -> 7 CO2 + 8 Coenzyme A + 6 H2O + Hexadecenoate (n-C16:1) + 13 Nicotinamide adenine dinucleotide phosphate | cytosol | - | WP_066365048.1 and WP_066365059.1 and WP_066367786.1 and WP_066369327.1 and WP_066369468.1 and WP_084361162.1 | -

Genes: WP_066365048.1, WP_066365059.1, WP_066367786.1, WP_066369327.1, WP_066369468.1, WP_084361162.1

Subsystem: Fatty acid synthesis